Metabolic network rhea_BRADU of Bradyrhizobium diazoefficiens (strain JCM 10833 / BCRC 13528 / IAM 13628 / NBRC 14792 / USDA 110): one group of reactions.

- histidinol dehydrogenase: L-histidine + 2 NADH + 3 H(+) <=> L-histidinol + 2 NAD(+) + H2O [generic compartment 1]. Genes: hisD
- 4-hydroxythreonine-4-phosphate dehydrogenase: 3-amino-2-oxopropyl phosphate + NADH + CO2 <=> NAD(+) + 4-(phosphooxy)-L-threonine [generic compartment 1]. Genes: bll4103
- 3-isopropylmalate dehydrogenase: NADH + CO2 + 4-methyl-2-oxopentanoate <=> NAD(+) + (2R,3S)-3-isopropylmalate [generic compartment 1]. Genes: leuB or leuB
- ketol-acid reductoisomerase (NADP(+)): (2R,3R)-2,3-dihydroxy-3-methylpentanoate + NADP(+) <=> NADPH + H(+) + (S)-2-ethyl-2-hydroxy-3-oxobutanoate [generic compartment 1]. Genes: ilvC
- 1-deoxy-D-xylulose-5-phosphate reductoisomerase: NADP(+) + 2-C-methyl-D-erythritol 4-phosphate <=> NADPH + H(+) + 1-deoxy-D-xylulose 5-phosphate [generic compartment 1]. Genes: dxr
- malate dehydrogenase (quinone): (S)-malate + a quinone <=> oxaloacetate + a quinol [generic compartment 1]. Genes: mqo
- ketol-acid reductoisomerase (NADP(+)): (2S)-2-acetolactate + NADPH + H(+) <=> NADP(+) + (2R)-2,3-dihydroxy-3-methylbutanoate [generic compartment 1]. Genes: ilvC
- 3-hydroxybutyryl-CoA dehydrogenase: acetoacetyl-CoA + NADPH + H(+) <=> (3S)-3-hydroxybutanoyl-CoA + NADP(+) [generic compartment 1]. Genes: AAV28_RS03785
- (S)-malate dehydrogenase (NAD(+), oxaloacetate-forming): NADH + H(+) + oxaloacetate <=> (S)-malate + NAD(+) [generic compartment 1]. Genes: bll0456
- 4-phospho-D-threonate 3-dehydrogenase: NADH + CO2 + dihydroxyacetone phosphate <=> 4-O-phospho-D-threonate + NAD(+) [generic compartment 1]. Genes: pdxA
- glycerol-3-phosphate dehydrogenase [NAD(P)(+)]: NADH + H(+) + dihydroxyacetone phosphate <=> NAD(+) + sn-glycerol 3-phosphate [generic compartment 1]. Genes: AAV28_RS41360
- glycerol-3-phosphate dehydrogenase [NAD(P)(+)]: NADP(+) + sn-glycerol 3-phosphate <=> NADPH + H(+) + dihydroxyacetone phosphate [generic compartment 1]. Genes: AAV28_RS41360

Group: Oxidoreductases: acting on the CH-OH group of donors (EC 1.1)
